Organism: Panicum hallii
Source: MapMan bin assignment (PLAZA 5.0)

Genes assigned to this bin (2):
- Pahal.5G154300
- Pahal.4G120700

MapMan bin: RNA biosynthesis > transcriptional regulation > transcriptional repression > transcriptional co-repressor (ECAP)
Identifier: 15.5.51.2
Parent bin: RNA biosynthesis > transcriptional regulation > transcriptional repression
